MapMan bin: cell > division;DNA > unspecified;DNA > synthesis/chromatin structure;RNA > regulation of transcription
Species: Chlamydomonas reinhardtii
Database: MapMan bin assignment (MapMan 3, JGI v5.5)
Parent bin: cell > division;DNA > unspecified;DNA > synthesis/chromatin structure;RNA
Child terms with annotated genes: cell > division;DNA > unspecified;DNA > synthesis/chromatin structure;RNA > regulation of transcription > PHD finger transcription factor (1)

cell > division;DNA > unspecified;DNA > synthesis/chromatin structure;RNA > regulation of transcription > PHD finger transcription factor (1):
- CHLRE_10g455600v5 (uncharacterized protein)
